Urate degradation in Chroogloeocystis siderophila 5.2 s.c.1

Class: Purine metabolism. Proteins placed by automatic annotation (unreviewed entries).

Sub-pathway: (S)-allantoin from urate
Step 3 of 3: 2-oxo-4-hydroxy-4-carboxy-5-ureidoimidazoline decarboxylase (EC 4.1.1.97). Genes: NIES1031_13645 (A0A1U7HPE5)
  5-hydroxy-2-oxo-4-ureido-2,5-dihydro-1H-imidazole-5-carboxylate + H(+) = (S)-allantoin + CO2 [RHEA:26301]
